Valine, leucine and isoleucine degradation - Iamia sp. SCSIO 61187
KEGG pathway iam00280
Organism: Iamia sp. SCSIO 61187 (Prokaryotes > Bacteria > Actinomycetota > Iamia)
Genes are placed on KEGG's reference pathway by orthology. The organism may not use every step.
Class: Metabolism > Amino acid metabolism

Leucine degradation, leucine => acetoacetate + acetyl-CoA (module M00036, partly present):
(1) L-Leucine <=> 4-Methyl-2-oxopentanoate. L-Leucine + 2-Oxoglutarate <=> 4-Methyl-2-oxopentanoate + L-Glutamate (R01090, EC 2.6.1.42). Catalysed by branched-chain amino acid aminotransferase: HC251_08285, HC251_20120.
(2) 4-Methyl-2-oxopentanoate + Enzyme N6-(lipoyl)lysine => [Dihydrolipoyllysine-residue (2-methylpropanoyl)transferase] S-(3-methylbutanoyl)dihydrolipoyllysine. 4-Methyl-2-oxopentanoate + Thiamin diphosphate <=> 3-Methyl-1-hydroxybutyl-ThPP + CO2 (R07601, EC 1.2.4.4). Catalysed by 2-oxoisovalerate dehydrogenase E1 component: HC251_23175. Then: 3-Methyl-1-hydroxybutyl-ThPP + Enzyme N6-(lipoyl)lysine <=> [Dihydrolipoyllysine-residue (2-methylpropanoyl)transferase] S-(3-methylbutanoyl)dihydrolipoyllysine + Thiamin diphosphate (R07602, EC 1.2.4.4). Catalysed by 2-oxoisovalerate dehydrogenase E1 component: HC251_23175.
(3) [Dihydrolipoyllysine-residue (2-methylpropanoyl)transferase] S-(3-methylbutanoyl)dihydrolipoyllysine => 3-Methylbutanoyl-CoA + Enzyme N6-(dihydrolipoyl)lysine. 3-Methylbutanoyl-CoA + Enzyme N6-(dihydrolipoyl)lysine <=> CoA + [Dihydrolipoyllysine-residue (2-methylpropanoyl)transferase] S-(3-methylbutanoyl)dihydrolipoyllysine (R04097, EC 2.3.1.168). Catalysed by 2-oxoisovalerate dehydrogenase E2 component (dihydrolipoyl transacylase): HC251_07730.
(4) Enzyme N6-(dihydrolipoyl)lysine => Enzyme N6-(lipoyl)lysine. Enzyme N6-(dihydrolipoyl)lysine + NAD+ <=> Enzyme N6-(lipoyl)lysine + NADH + H+ (R07618, EC 1.8.1.4). Catalysed by dihydrolipoyl dehydrogenase: lpdA (HC251_07725), lpdA (HC251_19285), lpdA (HC251_25055).
(5) From the product of step 3: 3-Methylbutanoyl-CoA => 3-Methylcrotonyl-CoA. 3-Methylbutanoyl-CoA + FAD <=> 3-Methylcrotonyl-CoA + FADH2 (R04095, EC 1.3.8.7). Catalysed by acyl-CoA dehydrogenase: HC251_12850, HC251_17030, HC251_18225, HC251_24020.
(6) 3-Methylcrotonyl-CoA => 3-Methylglutaconyl-CoA. Reaction R04138. No gene is listed for this step.
(7) 3-Methylglutaconyl-CoA <=> (S)-3-Hydroxy-3-methylglutaryl-CoA. Reaction R02085. No gene is listed for this step.
(8) (S)-3-Hydroxy-3-methylglutaryl-CoA => Acetoacetate. (S)-3-Hydroxy-3-methylglutaryl-CoA <=> Acetyl-CoA + Acetoacetate (R01360, EC 4.1.3.4). Catalysed by hydroxymethylglutaryl-CoA lyase: HC251_11425.

Propanoyl-CoA metabolism, propanoyl-CoA => succinyl-CoA (module M00741, partly present):
(1) Propanoyl-CoA => (S)-Methylmalonyl-CoA. ATP + Propanoyl-CoA + HCO3- <=> ADP + Orthophosphate + (S)-Methylmalonyl-CoA (R01859, EC 6.4.1.3). Catalysed by acetyl-CoA/propionyl-CoA/long-chain acyl-CoA carboxylase, biotin carboxylase, biotin carboxyl carrier protein: HC251_08275.
(2) (S)-Methylmalonyl-CoA <=> (R)-Methylmalonyl-CoA. (R)-Methylmalonyl-CoA <=> (S)-Methylmalonyl-CoA (R02765, EC 5.1.99.1). Catalysed by methylmalonyl-CoA/ethylmalonyl-CoA epimerase: mce (HC251_09965), mce (HC251_22960).
(3) (R)-Methylmalonyl-CoA <=> Succinyl-CoA (R00833, EC 5.4.99.2). Catalysed by methylmalonyl-CoA mutase: scpA (HC251_08045).

Further reactions:
- 3-Methyl-2-oxobutanoic acid + Thiamin diphosphate => 2-Methyl-1-hydroxypropyl-ThPP. 3-Methyl-2-oxobutanoic acid + Thiamin diphosphate <=> 2-Methyl-1-hydroxypropyl-ThPP + CO2 (R07599, EC 1.2.4.4). Catalysed by 2-oxoisovalerate dehydrogenase E1 component: HC251_23175.
- 2-Methyl-1-hydroxypropyl-ThPP + Enzyme N6-(lipoyl)lysine <=> [Dihydrolipoyllysine-residue (2-methylpropanoyl)transferase] S-(2-methylpropanoyl)dihydrolipoyllysine + Thiamin diphosphate (R07600, EC 1.2.4.4). Catalysed by 2-oxoisovalerate dehydrogenase E1 component: HC251_23175.
- (S)-3-Methyl-2-oxopentanoic acid + Thiamin diphosphate => 2-Methyl-1-hydroxybutyl-ThPP. (S)-3-Methyl-2-oxopentanoic acid + Thiamin diphosphate <=> 2-Methyl-1-hydroxybutyl-ThPP + CO2 (R07603, EC 1.2.4.4). Catalysed by 2-oxoisovalerate dehydrogenase E1 component: HC251_23175.
- Enzyme N6-(lipoyl)lysine + 2-Methyl-1-hydroxybutyl-ThPP => [Dihydrolipoyllysine-residue (2-methylpropanoyl)transferase] S-(2-methylbutanoyl)dihydrolipoyllysine + Thiamin diphosphate. 2-Methyl-1-hydroxybutyl-ThPP + Enzyme N6-(lipoyl)lysine <=> [Dihydrolipoyllysine-residue (2-methylpropanoyl)transferase] S-(2-methylbutanoyl)dihydrolipoyllysine + Thiamin diphosphate (R07604, EC 1.2.4.4). Catalysed by 2-oxoisovalerate dehydrogenase E1 component: HC251_23175.
- [Dihydrolipoyllysine-residue (2-methylpropanoyl)transferase] S-(2-methylbutanoyl)dihydrolipoyllysine => (S)-2-Methylbutanoyl-CoA + Enzyme N6-(dihydrolipoyl)lysine. (S)-2-Methylbutanoyl-CoA + Enzyme N6-(dihydrolipoyl)lysine <=> CoA + [Dihydrolipoyllysine-residue (2-methylpropanoyl)transferase] S-(2-methylbutanoyl)dihydrolipoyllysine (R03174, EC 2.3.1.168). Catalysed by 2-oxoisovalerate dehydrogenase E2 component (dihydrolipoyl transacylase): HC251_07730.
- (S)-2-Methylbutanoyl-CoA => 2-Methylbut-2-enoyl-CoA. (S)-2-Methylbutanoyl-CoA + Acceptor <=> 2-Methylbut-2-enoyl-CoA + Reduced acceptor (R03172, EC 1.3.8.5, 1.3.8.7). Catalysed by acyl-CoA dehydrogenase: HC251_12850, HC251_17030, HC251_18225, HC251_24020; short-chain 2-methylacyl-CoA dehydrogenase: HC251_08300.
- 2-Methylbut-2-enoyl-CoA => (2S,3S)-3-Hydroxy-2-methylbutanoyl-CoA. (2S,3S)-3-Hydroxy-2-methylbutanoyl-CoA <=> 2-Methylbut-2-enoyl-CoA + H2O (R04204, EC 4.2.1.17). Catalysed by enoyl-CoA hydratase: HC251_03225, HC251_06340.
- 2-Methylacetoacetyl-CoA => Propanoyl-CoA + Acetyl-CoA. Propanoyl-CoA + Acetyl-CoA <=> CoA + 2-Methylacetoacetyl-CoA (R00927, EC 2.3.1.16). Catalysed by acetyl-CoA acyltransferase: HC251_00425, HC251_06065, HC251_18110, HC251_22560.
- Acetyl-CoA <=> Acetoacetyl-CoA. 2 Acetyl-CoA <=> CoA + Acetoacetyl-CoA (R00238, EC 2.3.1.16, 2.3.1.9). Catalysed by acetyl-CoA C-acetyltransferase: HC251_06065, HC251_18110, HC251_06330, HC251_15170, HC251_17675, HC251_17805, HC251_19895, HC251_20610, HC251_22990; acetyl-CoA acyltransferase: HC251_00425, HC251_06065, HC251_18110, HC251_22560.
- [Dihydrolipoyllysine-residue (2-methylpropanoyl)transferase] S-(2-methylpropanoyl)dihydrolipoyllysine => 2-Methylpropanoyl-CoA + Enzyme N6-(dihydrolipoyl)lysine. 2-Methylpropanoyl-CoA + Enzyme N6-(dihydrolipoyl)lysine <=> CoA + [Dihydrolipoyllysine-residue (2-methylpropanoyl)transferase] S-(2-methylpropanoyl)dihydrolipoyllysine (R02662, EC 2.3.1.168). Catalysed by 2-oxoisovalerate dehydrogenase E2 component (dihydrolipoyl transacylase): HC251_07730.
- 2-Methylpropanoyl-CoA => 2-Methylprop-2-enoyl-CoA. 2-Methylpropanoyl-CoA + Acceptor <=> 2-Methylprop-2-enoyl-CoA + Reduced acceptor (R02661, EC 1.3.8.5, 1.3.8.7). Catalysed by acyl-CoA dehydrogenase: HC251_12850, HC251_17030, HC251_18225, HC251_24020; short-chain 2-methylacyl-CoA dehydrogenase: HC251_08300.
- 2-Methylprop-2-enoyl-CoA => (S)-3-Hydroxyisobutyryl-CoA. 2-Methylprop-2-enoyl-CoA + H2O <=> (S)-3-Hydroxyisobutyryl-CoA (R04224, EC 4.2.1.17). Catalysed by enoyl-CoA hydratase: HC251_03225, HC251_06340.
- (S)-Methylmalonate semialdehyde => Methylmalonate. (S)-Methylmalonate semialdehyde + NAD+ + H2O <=> Methylmalonate + NADH + H+ (R03869, EC 1.2.1.3). Catalysed by aldehyde dehydrogenase (NAD+): HC251_01810, HC251_06750, HC251_10915, HC251_19795.
- 3-Methylcrotonyl-CoA <=> 3-Hydroxyisovaleryl-CoA. 3-Hydroxyisovaleryl-CoA <=> 3-Methylcrotonyl-CoA + H2O (R04137, EC 4.2.1.17). Catalysed by enoyl-CoA hydratase: HC251_03225, HC251_06340.
- Acetoacetate => Acetoacetyl-CoA. ATP + Acetoacetate + CoA <=> AMP + Diphosphate + Acetoacetyl-CoA (R01357, EC 6.2.1.16). Catalysed by acetoacetyl-CoA synthetase: HC251_15035.
- L-Valine <=> 3-Methyl-2-oxobutanoic acid. L-Valine + 2-Oxoglutarate <=> 3-Methyl-2-oxobutanoic acid + L-Glutamate (R01214, EC 2.6.1.42). Catalysed by branched-chain amino acid aminotransferase: HC251_08285, HC251_20120.
- L-Valine <=> 3-Methyl-2-oxobutanoic acid. L-Valine + H2O + NAD+ <=> 3-Methyl-2-oxobutanoic acid + Ammonia + NADH + H+ (R01434, EC 1.4.1.23). Catalysed by valine dehydrogenase (NAD+): HC251_23170.
- 2-Methyl-3-oxopropanoate => Propanoyl-CoA. 2-Methyl-3-oxopropanoate + CoA + NAD+ <=> Propanoyl-CoA + CO2 + NADH + H+ (R00922, EC 1.2.1.27). Catalysed by malonate-semialdehyde dehydrogenase (acetylating) / methylmalonate-semialdehyde dehydrogenase: HC251_06910.
- L-Isoleucine <=> (S)-3-Methyl-2-oxopentanoic acid. L-Isoleucine + 2-Oxoglutarate <=> (S)-3-Methyl-2-oxopentanoic acid + L-Glutamate (R02199, EC 2.6.1.42). Catalysed by branched-chain amino acid aminotransferase: HC251_08285, HC251_20120.
- L-3-Aminoisobutanoate <=> (S)-Methylmalonate semialdehyde. L-3-Aminoisobutanoate + 2-Oxoglutarate <=> (S)-Methylmalonate semialdehyde + L-Glutamate (R04188, EC 2.6.1.22). Catalysed by 4-aminobutyrate aminotransferase / (S)-3-amino-2-methylpropionate transaminase / 5-aminovalerate transaminase: gabT (HC251_15595).
